GFRA1
Organism: Callithrix jacchus

Ligands in cell-cell communication lists:
ARTN: listed by ConnectomeDB2025; inferred from the human pair; PMID 9883723
GDNF: listed by ConnectomeDB2025; inferred from the human pair; PMID 9482105, 9883723
NRTN: listed by ConnectomeDB2025; inferred from the human pair; PMID 9407096, 9883723
PSPN: listed by ConnectomeDB2025; inferred from the human pair; PMID 20350599